Histidine metabolism in Dorea formicigenerans ERR2221275
Subsystem of AGORA2 Dorea formicigenerans ERR2221275, a genome-scale metabolic model of Dorea formicigenerans ERR2221275, version 2.01. It holds 11 reactions and 11 genes.

reaction | equation | compartment | EC | gene rule | PMID
ATPPRT: ATP phosphoribosyltransferase | ATP + 5-Phospho-alpha-D-ribose 1-diphosphate → Diphosphate + 1-(5-Phosphoribosyl)-ATP | cytosol | 2.4.2.17 | ERR2221275.contigs.RAST.CDS.3221 or (ERR2221275.contigs.RAST.CDS.3222 and unknown gene) | -
PRATPP: phosphoribosyl-ATP pyrophosphatase | H2O + 1-(5-Phosphoribosyl)-ATP → H+ + Diphosphate + 1-(5-Phosphoribosyl)-AMP | cytosol | 3.6.1.31 | ERR2221275.contigs.RAST.CDS.3218 and ERR2221275.contigs.RAST.CDS.3218 | -
PRAMPC: phosphoribosyl-AMP cyclohydrolase | H2O + 1-(5-Phosphoribosyl)-AMP → 1-(5-Phosphoribosyl)-5-[(5-phosphoribosylamino)methylideneamino]imidazole-4-carboxamide | cytosol | 3.5.4.19 | ERR2221275.contigs.RAST.CDS.3218 and ERR2221275.contigs.RAST.CDS.3218 | -
PRMICI: 1-(5-phosphoribosyl)-5-[(5-phosphoribosylamino)methylideneamino)imidazole-4-carboxamide isomerase | 1-(5-Phosphoribosyl)-5-[(5-phosphoribosylamino)methylideneamino]imidazole-4-carboxamide ⇌ 5-[(5-phospho-1-deoxyribulos-1-ylamino)methylideneamino]-1-(5-phosphoribosyl)imidazole-4-carboxamide | cytosol | 5.3.1.16 | ERR2221275.contigs.RAST.CDS.1130 or ERR2221275.contigs.RAST.CDS.3218 | -
IG3PS: Imidazole-glycerol-3-phosphate synthase | L-glutamine + 5-[(5-phospho-1-deoxyribulos-1-ylamino)methylideneamino]-1-(5-phosphoribosyl)imidazole-4-carboxamide → 5-Amino-1-(5-Phospho-D-ribosyl)imidazole-4-carboxamide + D-erythro-1-(Imidazol-4-yl)glycerol 3-phosphate + L-glutamate + H+ | cytosol | 2.4.2.- | ERR2221275.contigs.RAST.CDS.1842 and ERR2221275.contigs.RAST.CDS.1843 | -
IGPDH: imidazoleglycerol-phosphate dehydratase | D-erythro-1-(Imidazol-4-yl)glycerol 3-phosphate → H2O + 3-(Imidazol-4-yl)-2-oxopropyl phosphate | cytosol | 4.2.1.19 | ERR2221275.contigs.RAST.CDS.3219 | -
HSTPTr: Histidinol-phosphate aminotransferase (EC 2.6.1.9) | 2-Oxoglutarate + L-Histidinol phosphate ⇌ L-glutamate + 3-(Imidazol-4-yl)-2-oxopropyl phosphate | cytosol | 2.6.1.9 | unknown gene and ERR2221275.contigs.RAST.CDS.2061 | -
HISTP: histidinol-phosphatase | H2O + L-Histidinol phosphate → L-Histidinol + phosphate | cytosol | 3.1.3.15 | ERR2221275.contigs.RAST.CDS.3069 | -
HISTDOX: L-histidinol:NAD+ oxidoreductase | L-Histidinol + NAD+ ⇌ H+ + L-Histidinal + NADH | cytosol | - | ERR2221275.contigs.RAST.CDS.3220 | -
HISTLOX: L-histidinal:NAD+ oxidoreductase | H2O + L-Histidinal + NAD+ → 2 H+ + L-histidine + NADH | cytosol | - | ERR2221275.contigs.RAST.CDS.3220 | -
IMACTD: Imidazole Acetaldeyde Dehydrogenase | H2O + imidazole-4-acetaldehyde + NAD+ → 2 H+ + imidazol-4-ylacetate + NADH | cytosol | 1.2.1.3 | ERR2221275.contigs.RAST.CDS.1438 | -

Genes: ERR2221275.contigs.RAST.CDS.3221, ERR2221275.contigs.RAST.CDS.3222, ERR2221275.contigs.RAST.CDS.3220, ERR2221275.contigs.RAST.CDS.3069, ERR2221275.contigs.RAST.CDS.2061, ERR2221275.contigs.RAST.CDS.1842, ERR2221275.contigs.RAST.CDS.1843, ERR2221275.contigs.RAST.CDS.3219, ERR2221275.contigs.RAST.CDS.1438, ERR2221275.contigs.RAST.CDS.3218, ERR2221275.contigs.RAST.CDS.1130